Organism: Caloramator quimbayensis. Proteins placed by automatic annotation (unreviewed entries).

Sub-pathway: S-adenosylmethioninamine from S-adenosyl-L-methionine
Step 1 of 1: adenosylmethionine decarboxylase (EC 4.1.1.50). Genes: speH (SAMN05443428_10553, A0A1T4X0V5)
  S-adenosyl-L-methionine + H(+) = S-adenosyl 3-(methylsulfanyl)propylamine + CO2 [RHEA:15981]

Pathway: S-adenosylmethioninamine biosynthesis (amine and polyamine biosynthesis) in Caloramator quimbayensis.
